Pathway: Flagellar assembly - Borreliella andersonii
KEGG pathway band02040
Organism: Borreliella andersonii (Prokaryotes > Bacteria > Spirochaetota > Borreliella)
Derived from the reference map by orthology, which does not show that the pathway is active here.
Only part of this genome's gene assignments is listed here.
Class: Cellular Processes > Cell motility

## Genes
  flgB (QIA45_01455): flagellar basal-body rod protein FlgB [K02387]
  flgC (QIA45_01450): flagellar basal-body rod protein FlgC [K02388]
  flgD (QIA45_01405): flagellar basal-body rod modification protein FlgD [K02389]
  flgE (QIA45_01400): flagellar hook protein FlgE [K02390]
  flgF (QIA45_03905): flagellar basal-body rod protein FlgF [K02391]
  flgG (QIA45_03900): flagellar basal-body rod protein FlgG [K02392]
  QIA45_03890: flagellar basal body P-ring protein FlgI [K02394]
  flgK (QIA45_00875): flagellar hook-associated protein 1 [K02396]
  flhA (QIA45_01340): flagellar biosynthesis protein FlhA [K02400]
  flhB (QIA45_01345): flagellar biosynthesis protein FlhB [K02401]
  flaB (QIA45_00715): flagellin [K02406]
  fliD (QIA45_00720): flagellar hook-associated protein 2 [K02407]
  fliE (QIA45_01445): flagellar hook-basal body complex protein FliE [K02408]
  fliF (QIA45_01440): flagellar M-ring protein FliF [K02409]
  QIA45_01090: flagellar motor switch protein FliG [K02410]
  fliH (QIA45_01430): flagellar assembly protein FliH [K02411]
  fliI (QIA45_01425): flagellum-specific ATP synthase [K02412; EC 7.4.2.8]
  fliL (QIA45_01380): flagellar protein FliL [K02415]
  fliM (QIA45_01375): flagellar motor switch protein FliM [K02416]
  fliN (QIA45_01370): flagellar motor switch protein FliN [K02417]
  fliP (QIA45_01360): flagellar biosynthesis protein FliP [K02419]
  fliQ (QIA45_01355): flagellar biosynthesis protein FliQ [K02420]
  fliR (QIA45_01350): flagellar biosynthesis protein FliR [K02421]
  fliS (QIA45_02730): flagellar secretion chaperone FliS [K02422]
  motB (QIA45_01385): chemotaxis protein MotB [K02557]
  rpoD (QIA45_03580): RNA polymerase primary sigma factor [K03086]
  rpoN (QIA45_02220): RNA polymerase sigma-54 factor [K03092]
